# Carbon fixation in photosynthetic organisms - Chlamydia psittaci 6BC
KEGG pathway chp00710
Organism: Chlamydia psittaci 6BC (Prokaryotes > Bacteria > Chlamydiota > Chlamydia)
Genes are placed on KEGG's reference pathway by orthology. The organism may not use every step.
Only part of this genome's gene assignments is listed here.
Class: Metabolism > Energy metabolism

Reductive pentose phosphate cycle (Calvin cycle) (module M00165, partly present):
1. CO2 + D-Ribulose 1,5-bisphosphate => 3-Phospho-D-glycerate. Reaction R00024.
2. 3-Phospho-D-glycerate => 3-Phospho-D-glyceroyl phosphate. ATP + 3-Phospho-D-glycerate <=> ADP + 3-Phospho-D-glyceroyl phosphate (R01512, EC 2.7.2.3). Catalysed by phosphoglycerate kinase: CPSIT_0073.
3. 3-Phospho-D-glyceroyl phosphate => D-Glyceraldehyde 3-phosphate. D-Glyceraldehyde 3-phosphate + Orthophosphate + NAD+ <=> 3-Phospho-D-glyceroyl phosphate + NADH + H+ (R01061, EC 1.2.1.12). Catalysed by glyceraldehyde 3-phosphate dehydrogenase (phosphorylating): gap (CPSIT_0129).
4. D-Glyceraldehyde 3-phosphate <=> Glycerone phosphate (R01015, EC 5.3.1.1). Catalysed by triosephosphate isomerase (TIM): tpiA (CPSIT_0339).
5. D-Glyceraldehyde 3-phosphate + Glycerone phosphate => D-Fructose 1,6-bisphosphate. D-Fructose 1,6-bisphosphate <=> Glycerone phosphate + D-Glyceraldehyde 3-phosphate (R01068, EC 4.1.2.13). Catalysed by fructose-bisphosphate aldolase, class I: CPSIT_0540.
6. D-Fructose 1,6-bisphosphate => D-Fructose 6-phosphate. Reaction R00762.
7. D-Fructose 6-phosphate + D-Glyceraldehyde 3-phosphate <=> D-Erythrose 4-phosphate + D-Xylulose 5-phosphate (R01067, EC 2.2.1.1). Catalysed by transketolase: tkt (CPSIT_0922).
8. D-Erythrose 4-phosphate + Glycerone phosphate => Sedoheptulose 1,7-bisphosphate. Sedoheptulose 1,7-bisphosphate <=> Glycerone phosphate + D-Erythrose 4-phosphate (R01829, EC 4.1.2.13). Catalysed by fructose-bisphosphate aldolase, class I: CPSIT_0540.
9. From the product of step 7: D-Erythrose 4-phosphate + D-Fructose 6-phosphate => Sedoheptulose 7-phosphate + D-Glyceraldehyde 3-phosphate. Sedoheptulose 7-phosphate + D-Glyceraldehyde 3-phosphate <=> D-Erythrose 4-phosphate + D-Fructose 6-phosphate (R08575, EC 2.2.1.2). Catalysed by transaldolase: tal (CPSIT_0732).
10. From the product of step 8: Sedoheptulose 1,7-bisphosphate => Sedoheptulose 7-phosphate. Reaction R01845.
11. Sedoheptulose 7-phosphate + D-Glyceraldehyde 3-phosphate <=> D-Ribose 5-phosphate + D-Xylulose 5-phosphate (R01641, EC 2.2.1.1). Catalysed by transketolase: tkt.
12. D-Ribose 5-phosphate <=> D-Ribulose 5-phosphate (R01056, EC 5.3.1.6). Catalysed by ribose 5-phosphate isomerase A: rpiA (CPSIT_0676).
13. From the product of step 11: D-Xylulose 5-phosphate => D-Ribulose 5-phosphate. D-Ribulose 5-phosphate <=> D-Xylulose 5-phosphate (R01529, EC 5.1.3.1). Catalysed by ribulose-phosphate 3-epimerase: rpe (CPSIT_0595).
14. D-Ribulose 5-phosphate => D-Ribulose 1,5-bisphosphate. Reaction R01523.

Further reactions:
* Oxaloacetate => (S)-Malate. (S)-Malate + NAD+ <=> Oxaloacetate + NADH + H+ (R00342, EC 1.1.1.37). Catalysed by malate dehydrogenase: CPSIT_0779.
